Mycolic acid biosynthesis - Gracilinema caldarium
KEGG pathway scd00074
Organism: Gracilinema caldarium (Prokaryotes > Bacteria > Spirochaetota > Gracilinema)
The steps and any description are KEGG's general ones. This genome's genes are matched to them by orthology.
Class: Metabolism > Lipid metabolism

Reactions
Malonyl-CoA + Acyl-carrier protein => Malonyl-[acyl-carrier protein]. Malonyl-CoA + Acyl-carrier protein <=> CoA + Malonyl-[acyl-carrier protein] (R01626, EC 2.3.1.39). Catalysed by [acyl-carrier-protein] S-malonyltransferase: Spica_2036.
Apo-[acyl-carrier protein] => Acyl-carrier protein. CoA + Apo-[acyl-carrier protein] <=> Adenosine 3',5'-bisphosphate + Acyl-carrier protein (R01625, EC 2.7.8.7). Catalysed by holo-[acyl-carrier protein] synthase: Spica_1203.
